Organism: Sorghum bicolor
Source: MapMan bin assignment (PLAZA 5.0)

Genes assigned to this bin (3):
- LOC110432528 (insulin-degrading enzyme-like 1, peroxisomal)
- LOC8054706 (insulin-degrading enzyme-like 1, peroxisomal)
- LOC8082333 (nardilysin-like)

MapMan bin: Protein homeostasis > proteolysis > metallopeptidase activities > M16 families > peptidase (Nardilysin-like)
Identifier: 19.4.5.4.2
Parent bin: Protein homeostasis > proteolysis > metallopeptidase activities > M16 families
